A KEGG organism pathway
Organism: Rhodoferax ferrireducens (Prokaryotes > Bacteria > Betaproteobacteria > Rhodoferax)
Projected from a reference pathway through KEGG orthologs, so not all of it need apply to this organism.

## Reaction sequence 1
Step 1: L-Glutamate => L-Glutamyl 5-phosphate. ATP + L-Glutamate <=> ADP + L-Glutamyl 5-phosphate (R00239, EC 2.7.2.11). Catalysed by glutamate 5-kinase: Rfer_1271.
Step 2: L-Glutamyl 5-phosphate => L-Glutamate 5-semialdehyde. L-Glutamate 5-semialdehyde + Orthophosphate + NADP+ <=> L-Glutamyl 5-phosphate + NADPH + H+ (R03313, EC 1.2.1.41). Catalysed by glutamate-5-semialdehyde dehydrogenase: Rfer_0761.
Step 3: L-Glutamate 5-semialdehyde <=> (S)-1-Pyrroline-5-carboxylate. L-Glutamate 5-semialdehyde <=> (S)-1-Pyrroline-5-carboxylate + H2O (R03314). Non-enzymatic.
Step 4: (S)-1-Pyrroline-5-carboxylate <=> L-Proline. L-Proline + NADP+ <=> (S)-1-Pyrroline-5-carboxylate + NADPH + H+ (R01251, EC 1.5.1.2). Catalysed by pyrroline-5-carboxylate reductase: Rfer_3679.

## Reaction sequence 2
Step 1: L-Proline => (S)-1-Pyrroline-5-carboxylate. L-Proline + Quinone <=> (S)-1-Pyrroline-5-carboxylate + Hydroquinone (R01253, EC 1.5.5.2). Catalysed by RHH-type transcriptional regulator, proline utilization regulon repressor / proline dehydrogenase / delta 1-pyrroline-5-carboxylate dehydrogenase: Rfer_2811.
Step 2: (S)-1-Pyrroline-5-carboxylate <=> L-Glutamate 5-semialdehyde. L-Glutamate 5-semialdehyde <=> (S)-1-Pyrroline-5-carboxylate + H2O (R03314). Non-enzymatic.
Step 3: L-Glutamate 5-semialdehyde => L-Glutamate. L-Glutamate 5-semialdehyde + NADP+ + H2O <=> L-Glutamate + NADPH + H+ (R13148, EC 1.2.1.88). Catalysed by RHH-type transcriptional regulator, proline utilization regulon repressor / proline dehydrogenase / delta 1-pyrroline-5-carboxylate dehydrogenase: Rfer_2811.

## Reaction sequence 3 (genes listed for only part of it)
Step 1: L-Arginine => Agmatine. L-Arginine <=> Agmatine + CO2 (R00566, EC 4.1.1.19). Catalysed by arginine decarboxylase: Rfer_2126.
Step 2: Agmatine => Putrescine. Agmatine + H2O <=> Putrescine + Urea (R01157, EC 3.5.3.11). Catalysed by agmatinase: Rfer_0346.
Step 3: New starting compound: S-Adenosyl-L-methionine => S-Adenosylmethioninamine. Reaction R00178. No gene is listed for this step.
Step 4: S-Adenosylmethioninamine + Putrescine => Spermidine. S-Adenosylmethioninamine + Putrescine <=> 5'-Methylthioadenosine + Spermidine (R01920, EC 2.5.1.16). Catalysed by spermidine synthase: Rfer_2633, Rfer_0785.

## Reaction sequence 4 (genes listed for only part of it)
Step 1: Putrescine => gamma-L-Glutamylputrescine. Reaction R07414. No gene is listed for this step.
Step 2: gamma-L-Glutamylputrescine => gamma-Glutamyl-gamma-aminobutyraldehyde. gamma-L-Glutamylputrescine + H2O + Oxygen <=> gamma-Glutamyl-gamma-aminobutyraldehyde + Ammonia + Hydrogen peroxide (R07415, EC 1.4.3.-). Catalysed by gamma-glutamylputrescine oxidase: Rfer_0347.
Step 3: gamma-Glutamyl-gamma-aminobutyraldehyde => 4-(L-gamma-Glutamylamino)butanoate. gamma-Glutamyl-gamma-aminobutyraldehyde + NAD+ + H2O <=> 4-(L-gamma-Glutamylamino)butanoate + NADH + H+ (R07417, EC 1.2.1.99). Catalysed by 4-(gamma-glutamylamino)butanal dehydrogenase: Rfer_0356. Alternatively: gamma-Glutamyl-gamma-aminobutyraldehyde + NADP+ + H2O <=> 4-(L-gamma-Glutamylamino)butanoate + NADPH + H+ (R07418, EC 1.2.1.99). Catalysed by 4-(gamma-glutamylamino)butanal dehydrogenase: Rfer_0356.
Step 4: 4-(L-gamma-Glutamylamino)butanoate => 4-Aminobutanoate. Reaction R07419. No gene is listed for this step.

## Further reactions
- N4-Acetylaminobutanal => 4-Acetamidobutanoate. N4-Acetylaminobutanal + NAD+ + H2O <=> 4-Acetamidobutanoate + NADH + H+ (R05050, EC 1.2.1.3). Catalysed by aldehyde dehydrogenase (NAD+): Rfer_1025, Rfer_3585, Rfer_0986.
- (S)-1-Pyrroline-5-carboxylate <=> L-Proline. L-Proline + NAD+ <=> (S)-1-Pyrroline-5-carboxylate + NADH + H+ (R01248, EC 1.5.1.2). Catalysed by pyrroline-5-carboxylate reductase: Rfer_3679.
- L-Arginine => L-Ornithine. L-Arginine + H2O <=> L-Ornithine + Urea (R00551, EC 3.5.3.1). Catalysed by arginase: Rfer_3884.
- 4-Guanidinobutanoate <=> 4-Aminobutanoate. 4-Guanidinobutanoate + H2O <=> 4-Aminobutanoate + Urea (R01990, EC 3.5.3.7). Catalysed by guanidinobutyrase: Rfer_0597.
- 4-Guanidinobutanal => 4-Guanidinobutanoate. 4-Guanidinobutanal + NAD+ + H2O <=> 4-Guanidinobutanoate + NADH + H+ (R03177, EC 1.2.1.54). Catalysed by 4-guanidinobutyraldehyde dehydrogenase / NAD-dependent aldehyde dehydrogenase: Rfer_0356.
- 4-Aminobutyraldehyde => 4-Aminobutanoate. 4-Aminobutyraldehyde + NADP+ + H2O <=> 4-Aminobutanoate + NADPH + H+ (R01986, EC 1.2.1.3). Catalysed by aldehyde dehydrogenase (NAD+): Rfer_1025, Rfer_3585, Rfer_0986.
- 4-Aminobutyraldehyde => 4-Aminobutanoate. 4-Aminobutyraldehyde + NAD+ + H2O <=> 4-Aminobutanoate + NADH + H+ (R02549, EC 1.2.1.3, 1.2.1.-). Catalysed by aldehyde dehydrogenase (NAD+): Rfer_1025, Rfer_3585, Rfer_0986; 4-guanidinobutyraldehyde dehydrogenase / NAD-dependent aldehyde dehydrogenase: Rfer_0356.
- Putrescine => 4-Aminobutyraldehyde. Putrescine + Pyruvate <=> 4-Aminobutyraldehyde + L-Alanine (R08714, EC 2.6.1.113). Catalysed by putrescine---pyruvate transaminase: Rfer_0351.
- Creatinine <=> Creatine. Creatinine + H2O <=> Creatine (R01884, EC 3.5.2.10). Catalysed by creatinine amidohydrolase: Rfer_3746.
- L-Glutamate 5-semialdehyde => L-Glutamate. L-Glutamate 5-semialdehyde + NAD+ + H2O <=> L-Glutamate + NADH + H+ (R00245, EC 1.2.1.88). Catalysed by RHH-type transcriptional regulator, proline utilization regulon repressor / proline dehydrogenase / delta 1-pyrroline-5-carboxylate dehydrogenase: Rfer_2811.
- (S)-1-Pyrroline-5-carboxylate => L-Glutamate. (S)-1-Pyrroline-5-carboxylate + NAD+ + 2 H2O <=> L-Glutamate + NADH + H+ (R00707, EC 1.2.1.88). Catalysed by RHH-type transcriptional regulator, proline utilization regulon repressor / proline dehydrogenase / delta 1-pyrroline-5-carboxylate dehydrogenase: Rfer_2811.
- L-1-Pyrroline-3-hydroxy-5-carboxylate => Hydroxyproline. Hydroxyproline + NAD+ <=> L-1-Pyrroline-3-hydroxy-5-carboxylate + NADH + H+ (R03291, EC 1.5.1.2). Catalysed by pyrroline-5-carboxylate reductase: Rfer_3679.
- L-1-Pyrroline-3-hydroxy-5-carboxylate => Hydroxyproline. Hydroxyproline + NADP+ <=> L-1-Pyrroline-3-hydroxy-5-carboxylate + NADPH + H+ (R03293, EC 1.5.1.2). Catalysed by pyrroline-5-carboxylate reductase: Rfer_3679.
- L-4-Hydroxyglutamate semialdehyde => L-erythro-4-Hydroxyglutamate. L-erythro-4-Hydroxyglutamate + NADH + H+ <=> L-4-Hydroxyglutamate semialdehyde + NAD+ + H2O (R05051, EC 1.2.1.88). Catalysed by RHH-type transcriptional regulator, proline utilization regulon repressor / proline dehydrogenase / delta 1-pyrroline-5-carboxylate dehydrogenase: Rfer_2811.
- L-erythro-4-Hydroxyglutamate => (4R)-4-Hydroxy-2-oxoglutarate. L-erythro-4-Hydroxyglutamate + 2-Oxoglutarate <=> (4R)-4-Hydroxy-2-oxoglutarate + L-Glutamate (R05052, EC 2.6.1.1). Catalysed by aspartate aminotransferase: Rfer_0881.
- L-erythro-4-Hydroxyglutamate => (4R)-4-Hydroxy-2-oxoglutarate. D-Aspartate + (4R)-4-Hydroxy-2-oxoglutarate <=> Oxaloacetate + L-erythro-4-Hydroxyglutamate (R05053, EC 2.6.1.21). Catalysed by D-alanine transaminase: Rfer_1037, Rfer_1546.
- L-1-Pyrroline-3-hydroxy-5-carboxylate => L-erythro-4-Hydroxyglutamate. L-1-Pyrroline-3-hydroxy-5-carboxylate + NAD+ + 2 H2O <=> L-erythro-4-Hydroxyglutamate + NADH + H+ (R04444, EC 1.2.1.88). Catalysed by RHH-type transcriptional regulator, proline utilization regulon repressor / proline dehydrogenase / delta 1-pyrroline-5-carboxylate dehydrogenase: Rfer_2811.
- L-1-Pyrroline-3-hydroxy-5-carboxylate => L-erythro-4-Hydroxyglutamate. L-1-Pyrroline-3-hydroxy-5-carboxylate + NADP+ + 2 H2O <=> L-erythro-4-Hydroxyglutamate + NADPH + H+ (R04445, EC 1.2.1.88). Catalysed by RHH-type transcriptional regulator, proline utilization regulon repressor / proline dehydrogenase / delta 1-pyrroline-5-carboxylate dehydrogenase: Rfer_2811.
- L-Ornithine <=> L-Proline. L-Ornithine <=> L-Proline + Ammonia (R00671, EC 4.3.1.12). Catalysed by ornithine cyclodeaminase: Rfer_3883.
- Peptide => L-Proline. Peptide + H2O <=> L-Proline + Peptide (R00135, EC 3.4.11.5). Catalysed by proline iminopeptidase: Rfer_0089.

This pathway is Arginine and proline metabolism - Rhodoferax ferrireducens.
KEGG pathway rfr00330
Class: Metabolism > Amino acid metabolism

## Modules complete in this genome
- Proline biosynthesis, glutamate => proline (M00015)
- Proline degradation, proline => glutamate (M00970)
